UDP-alpha-D-glucuronate biosynthesis in Psychrobacter aquaticus CMS 56

Class: Nucleotide-sugar biosynthesis. Proteins placed by automatic annotation (unreviewed entries).

Sub-pathway: UDP-alpha-D-glucuronate from UDP-alpha-D-glucose
Step 1 of 1: UDP-glucose 6-dehydrogenase (EC 1.1.1.22). Genes: M917_2032 (U4T3M9)
  UDP-alpha-D-glucose + 2 NAD(+) + H2O = UDP-alpha-D-glucuronate + 2 NADH + 3 H(+) [RHEA:23596]
